MapMan bin: Amino acid metabolism > biosynthesis > aspartate family > aspartate-derived amino acids > aspartate-semialdehyde dehydrogenase
Species: Cucumis sativus L.
Database: MapMan bin assignment (PLAZA 5.0)
Identifier: 4.1.2.2.2
Parent bin: Amino acid metabolism > biosynthesis > aspartate family > aspartate-derived amino acids

Genes assigned to this bin (2):
- CsaV3_5G014420
- CsaV3_5G014440
